One subsystem of Gut microbiome atlas model msp_1560, a genome-scale metabolic model of unclassified Muribaculaceae (metagenomic species pangenome msp_1560): 16 reactions.
The model file names no subsystems; reactions are grouped by the subsystem or pathway that their identifiers have in BiGG, VMH, KEGG or MetaCyc, so a group may be only a fragment of its pathway.

- H2O + Chitobiose -> 2 N-Acetyl-D-glucosamine in the cytosol. Hexosaminidase (EC 3.2.1.52), no gene assigned.
- CTP + Neu5Ac -> PPi + CMP-N-acetylneuraminate in the cytosol. CTP:N-acylneuraminate cytidylyltransferase (EC 2.7.7.43), no gene assigned.
- D-Glucosamine1-phosphate <-> D-Glucosamine phosphate in the cytosol. D-Glucosamine 1-phosphate 1,6-phosphomutase (EC 5.4.2.10, 5.4.2.2), no gene assigned.
- H2O + D-Glucosamine phosphate <-> NH3 + D-fructose-6-phosphate in the cytosol. D-Glucosamine-6-phosphate ketol-isomerase(deaminating) (EC 3.5.99.6), no gene assigned.
- Acetyl-CoA + D-Glucosamine phosphate -> CoA + H+ + N-Acetyl-D-glucosamine 6-phosphate in the cytosol. Acetyl-CoA:D-glucosamine-6-phosphate N-acetyltransferase (EC 2.3.1.4), no gene assigned.
- H2O + N-Acetyl-D-glucosamine 6-phosphate -> Acetate + D-Glucosamine phosphate in the cytosol. N-Acetyl-D-glucosamine-6-phosphate amidohydrolase (EC 3.5.1.25), no gene assigned.
- CTP + NeuNGc -> PPi + CMP-NeuNGc in the cytosol. CTP:N-acylneuraminate cytidylyltransferase (EC 2.7.7.43), no gene assigned.
- 2-Oxoglutarate + UDP-2-acetamido-4-amino-2,4,6-trideoxyglucose -> L-Glutamate + UDP-2-acetamido-4-dehydro-2,6-dideoxyglucose in the cytosol. UDP-2-acetamido-4-amino-2,4,6-trideoxyglucose:2-oxoglutarate (EC 2.6.1.34), no gene assigned.
- Acetyl-CoA + D-Glucosamine1-phosphate -> CoA + H+ + N-Acetyl-D-glucosamine1-phosphate in the cytosol. Acetyl-CoA:D-glucosamine-1-phosphate N-acetyltransferase (EC 2.3.1.157, 2.3.1.4), no gene assigned.
- UTP + N-Acetyl-D-glucosamine1-phosphate <-> PPi + UDP-N-acetylglucosamine in the cytosol. UTP:N-acetyl-alpha-D-glucosamine-1-phosphate uridylyltransferase (EC 2.7.7.23), no gene assigned.
- UDP-N-acetylglucosamine <-> UDP-N-acetyl-D-mannosamine in the cytosol. UDP-N-acetyl-D-glucosamine 2-epimerase (EC 5.1.3.14), no gene assigned.
- H2O + UDP-N-acetyl-D-mannosamine -> UDP + N-Acetyl-D-mannosamine in the cytosol. rxn01953 (EC 3.1.4.-, 5.1.3.14), no gene assigned.
- UDP-N-acetylglucosamine + Phosphoenolpyruvate <-> Phosphate + H+ + UDP-N-acetylglucosamine enolpyruvate in the cytosol. Phosphoenolpyruvate:UDP-N-acetyl-D-glucosamine (EC 2.5.1.7), no gene assigned.
- NADH + H+ + UDP-N-acetylglucosamine enolpyruvate -> NAD + UDP-MurNAc in the cytosol. UDP-N-acetylmuramate:NADP+ oxidoreductase (EC 1.1.1.158), no gene assigned.
- NADPH + H+ + UDP-N-acetylglucosamine enolpyruvate -> NADP + UDP-MurNAc in the cytosol. UDP-N-acetylmuramate:NADP+ oxidoreductase (EC 1.1.1.158), no gene assigned.
- Undecaprenylphosphate + UDP-L-Ara4FN <-> UDP + Undecaprenyl phosphate alpha-L-Ara4FN in the cytosol. rxn07476 (EC 2.7.8.-), no gene assigned.

Subsystem: Amino sugar and nucleotide sugar metabolism